EMBL GEMs Haloplasma contractile SSD 17B: Cysteine Metabolism
Organism: Haloplasma contractile SSD 17B
13 reactions and 15 genes.
The model file names no subsystems; reactions are grouped by the subsystem or pathway that their identifiers have in BiGG, VMH, KEGG or MetaCyc, so a group may be only a fragment of its pathway.

1. Alanyl aminopeptidase (cys-gly), EC 3.4.13.18
   Cys-Gly + H2O -> L-Cysteine + Glycine  (cytosol)
   Genes: WP_008824935.1 or WP_008825872.1 or WP_008826815.1

2. Cysteine synthase  Thiosulfate, EC 2.5.1.47, 2.5.1.49, 4.2.99.8
   O-Acetyl-L-serine + Reduced thioredoxin + Thiosulfate <-> Acetate + L-Cysteine + H+ + Sulfite + Oxidized thioredoxin  (cytosol)
   Genes: WP_008824856.1

3. Cysteine Desulfhydrase, EC 4.4.1.8
   L-Cysteine + H2O -> Hydrogen sulfide + Ammonium + Pyruvate  (cytosol)
   Genes: WP_008824430.1 or WP_008825528.1 or WP_008825717.1

4. Cysteine synthase, EC 2.5.1.65
   O-Acetyl-L-serine + Hydrogen sulfide -> Acetate + L-Cysteine + H+  (cytosol)
   Genes: WP_008824856.1 or WP_008825716.1

5. Cysteine desulfurase
   L-Cysteine -> L-Alanine + Sulfur  (cytosol)
   Genes: WP_008825872.1

6. Cysteine synthase, EC 2.5.1.47, 2.5.1.65
   O-Acetyl-L-serine + Hydrogen sulfide -> Acetate + L-Cysteine  (cytosol)
   Genes: WP_008824856.1

7. Sulfate adenyltransferase, EC 2.7.7.4
   ATP + GTP + H2O + Sulfate -> Adenosine 5'-phosphosulfate + GDP + Phosphate + Diphosphate  (cytosol)
   Genes: WP_008825033.1

8. Adenylyl-sulfate kinase, EC 2.7.1.25
   Adenosine 5'-phosphosulfate + ATP -> ADP + H+ + 3'-Phosphoadenylyl sulfate  (cytosol)
   Genes: WP_084415653.1

9. Phosphoadenylyl-sulfate reductase (thioredoxin), EC 1.8.4.8
   3'-Phosphoadenylyl sulfate + Reduced thioredoxin -> 2 H+ + Adenosine 3',5'-bisphosphate + Sulfite + Oxidized thioredoxin  (cytosol)
   Genes: WP_008826213.1

10. 3',5'-bisphosphate nucleotidase, EC 3.1.3.7
   H2O + Adenosine 3',5'-bisphosphate -> AMP + Phosphate  (cytosol)
   Genes: WP_008824835.1 or WP_008826342.1

11. Phosphoadenylyl-sulfate reductase (glutaredoxin), EC 1.8.4.8
   Glutaredoxin (reduced) + 3'-Phosphoadenylyl sulfate -> Glutaredoxin (oxidized) + 2 H+ + Adenosine 3',5'-bisphosphate + Sulfite  (cytosol)
   Genes: WP_008825684.1

12. Serine O-acetyltransferase, EC 2.3.1.30
   Acetyl-CoA + L-Serine <-> O-Acetyl-L-serine + Coenzyme A  (cytosol)
   Genes: WP_008824857.1

13. O-acetyl-L-serine sulfhydrylase, EC 2.5.1.47
   O-Acetyl-L-serine + Thiosulfate -> Acetate + S-Sulfo-L-cysteine  (cytosol)
   Genes: WP_008824856.1